A KEGG organism pathway
Organism: Enterococcus faecalis D32 (Prokaryotes > Bacteria > Bacilli > Enterococcus)
Genes are placed on KEGG's reference pathway by orthology. The organism may not use every step.

Genes:
EFD32_1268: RNA polymerase sigma factor rpoD (Sigma-42) [K03086]
EFD32_0594: RNA polymerase sigma-54 factor [K03092]

Name of this pathway: Flagellar assembly - Enterococcus faecalis D32
KEGG pathway efd02040
Class: Cellular Processes > Cell motility
